One subsystem of EMBL GEMs Marinobacter daqiaonensis CGMCC 1 9167, a genome-scale metabolic model of Marinobacter daqiaonensis CGMCC 1 9167: 20 reactions and 22 genes.
The model file names no subsystems; reactions are grouped by the subsystem or pathway that their identifiers have in BiGG, VMH, KEGG or MetaCyc, so a group may be only a fragment of its pathway.

1. Adenylosuccinate synthase, EC 6.3.4.4
   L-Aspartate + GTP + IMP -> N6-(1,2-Dicarboxyethyl)-AMP + GDP + 2 H+ + Phosphate  (cytosol)
   Genes: WP_092009635.1

2. Adenylsuccinate lyase, EC 4.3.2.2
   N6-(1,2-Dicarboxyethyl)-AMP <-> AMP + Fumarate  (cytosol)
   Genes: WP_092009020.1

3. Adenylosuccinate lyase, EC 4.3.2.2
   (S)-2-[5-Amino-1-(5-phospho-D-ribosyl)imidazole-4-carboxamido]succinate <-> 5-Amino-1-(5-Phospho-D-ribosyl)imidazole-4-carboxamide + Fumarate  (cytosol)
   Genes: WP_092009020.1

4. Phosphoribosylaminoimidazolecarboxamide formyltransferase, EC 2.1.2.3
   10-Formyltetrahydrofolate + 5-Amino-1-(5-Phospho-D-ribosyl)imidazole-4-carboxamide <-> 5-Formamido-1-(5-phospho-D-ribosyl)imidazole-4-carboxamide + 5,6,7,8-Tetrahydrofolate  (cytosol)
   Genes: WP_092010896.1

5. IMP cyclohydrolase, EC 3.5.4.10
   H2O + IMP <-> 5-Formamido-1-(5-phospho-D-ribosyl)imidazole-4-carboxamide  (cytosol)
   Genes: WP_092010896.1

6. Phosphoribosylglycinamide formyltransferase, EC 2.1.2.2
   10-Formyltetrahydrofolate + N1-(5-Phospho-D-ribosyl)glycinamide <-> N2-Formyl-N1-(5-phospho-D-ribosyl)glycinamide + H+ + 5,6,7,8-Tetrahydrofolate  (cytosol)
   Genes: WP_092008325.1

7. Phosphoribosylformylglycinamidine synthase, EC 6.3.5.3
   ATP + N2-Formyl-N1-(5-phospho-D-ribosyl)glycinamide + L-Glutamine + H2O -> ADP + 2-(Formamido)-N1-(5-phospho-D-ribosyl)acetamidine + L-Glutamate + H+ + Phosphate  (cytosol)
   Genes: WP_092014950.1

8. Phosphoribosylaminoimidazole synthase, EC 6.3.3.1
   ATP + 2-(Formamido)-N1-(5-phospho-D-ribosyl)acetamidine -> ADP + 5-amino-1-(5-phospho-D-ribosyl)imidazole + 2 H+ + Phosphate  (cytosol)
   Genes: WP_092013116.1

9. Aspartate carbamoyltransferase, EC 2.1.3.2
   L-Aspartate + Carbamoyl phosphate -> N-Carbamoyl-L-aspartate + H+ + Phosphate  (cytosol)
   Genes: WP_092013564.1

10. Dihydroorotase, EC 3.5.2.3
   (S)-Dihydroorotate + H2O <-> N-Carbamoyl-L-aspartate + H+  (cytosol)
   Genes: WP_092011501.1 or WP_092014908.1

11. CTP synthase (glutamine), EC 6.3.4.2
   ATP + L-Glutamine + H2O + UTP -> ADP + CTP + L-Glutamate + 2 H+ + Phosphate  (cytosol)
   Genes: WP_092008302.1

12. Dihydoorotic acid dehydrogenase  irreversible, EC 1.3.99.11
   (S)-Dihydroorotate + O2 -> Hydrogen peroxide + Orotate  (cytosol)
   Genes: WP_092008378.1

13. Orotate phosphoribosyltransferase, EC 2.4.2.10
   Orotidine 5'-phosphate + Diphosphate <-> Orotate + 5-Phospho-alpha-D-ribose 1-diphosphate  (cytosol)
   Genes: WP_092015841.1

14. Glutamine phosphoribosyldiphosphate amidotransferase, EC 2.4.2.14
   L-Glutamine + H2O + 5-Phospho-alpha-D-ribose 1-diphosphate -> L-Glutamate + Diphosphate + 5-Phospho-beta-D-ribosylamine  (cytosol)
   Genes: WP_092008738.1

15. Phosphoribosylglycinamide synthase, EC 6.3.4.13
   ATP + Glycine + 5-Phospho-beta-D-ribosylamine <-> ADP + N1-(5-Phospho-D-ribosyl)glycinamide + H+ + Phosphate  (cytosol)
   Genes: WP_092010900.1

16. GAR transformylase-T, EC 2.1.2.-
   ATP + Formate + N1-(5-Phospho-D-ribosyl)glycinamide -> ADP + N2-Formyl-N1-(5-phospho-D-ribosyl)glycinamide + H+ + Phosphate  (cytosol)
   Genes: WP_092014970.1

17. IMP dehydrogenase, EC 1.1.1.205
   H2O + IMP + NAD+ -> H+ + NADH + Xanthosine 5'-phosphate  (cytosol)
   Genes: WP_092008667.1 or WP_092008924.1 or WP_092013678.1

18. GMP synthase, EC 6.3.5.2
   ATP + L-Glutamine + H2O + Xanthosine 5'-phosphate -> AMP + L-Glutamate + GMP + 2 H+ + Diphosphate  (cytosol)
   Genes: WP_092008923.1 or WP_092015890.1

19. Orotidine-5'-phosphate decarboxylase, EC 4.1.1.23
   H+ + Orotidine 5'-phosphate -> CO2 + UMP  (cytosol)
   Genes: WP_092008370.1

20. Phosphoribosylaminoimidazolesuccinocarboxamide synthase, EC 6.3.2.6
   5-amino-1-(5-phospho-D-ribosyl)imidazole-4-carboxylate + L-Aspartate + ATP -> (S)-2-[5-Amino-1-(5-phospho-D-ribosyl)imidazole-4-carboxamido]succinate + ADP + H+ + Phosphate  (cytosol)
   Genes: WP_092008901.1

Genes: WP_092009020.1, WP_092009635.1, WP_092010896.1, WP_092013564.1, WP_092008302.1, WP_092008378.1, WP_092011501.1, WP_092014908.1, WP_092008325.1, WP_092014970.1, WP_092008738.1, WP_092008923.1, WP_092015890.1, WP_092008667.1, WP_092008924.1, WP_092013678.1, WP_092008370.1, WP_092015841.1, WP_092010900.1, WP_092013116.1, WP_092008901.1, WP_092014950.1

Subsystem: Purine and Pyrimidine Biosynthesis